Komagataella_pastoris (Yeast-Species-GEMs, models): Biosynthesis of secondary metabolites (part 1 of 4)
Organism: Komagataella pastoris
588 reactions and 247 genes.

1. 2-deoxy-D-arabino-heptulosonate 7-phosphate synthetase (r_0020), EC 2.5.1.54
   D-erythrose 4-phosphate + H2O + phosphoenolpyruvate → 7-phospho-2-dehydro-3-deoxy-D-arabino-heptonic acid + phosphate  (mitochondrion)
   Genes: PAS_chr3_0936 or PAS_chr1-4_0218

2. 2-hexaprenyl-6-methoxyphenol monooxygenase (r_0022), EC 1.14.13.-, 2.1.1.114, 2.1.1.201, 2.1.1.64, 2.7.-.-
   2-hexaprenyl-6-methoxyphenol + oxygen → 2-hexaprenyl-6-methoxy-1,4-benzoquinone + H2O  (mitochondrion)
   Genes: PAS_chr3_0725 and PAS_chr1-4_0692 and PAS_chr2-2_0303 and PAS_chr1-4_0406 and PAS_chr2-1_0763 and PAS_chr3_0169 and PAS_chr1-1_0169

3. 2-hexaprenyl-6-methoxy-1,4-benzoquinone methyltransferase (r_0021), EC 1.14.13.-, 2.1.1.114, 2.1.1.201, 2.1.1.64, 2.7.-.-
   2-hexaprenyl-6-methoxy-1,4-benzoquinone + S-adenosyl-L-methionine → 2-hexaprenyl-6-methoxy-3-methyl-1,4-benzoquinone + H+ + S-adenosyl-L-homocysteine  (mitochondrion)
   Genes: PAS_chr3_0725 and PAS_chr1-4_0692 and PAS_chr2-2_0303 and PAS_chr1-4_0406 and PAS_chr2-1_0763 and PAS_chr3_0169 and PAS_chr1-1_0169

4. quinone oxidoreductase (r_0963), EC 1.14.13.-, 2.1.1.114, 2.1.1.201, 2.1.1.64, 2.7.-.-
   2-hexaprenyl-6-methoxy-3-methyl-1,4-benzoquinone + H+ + NADH + oxygen → 2-hexaprenyl-5-hydroxy-6-methoxy-3-methyl-1,4-benzoquinone + H2O + NAD  (mitochondrion)
   Genes: PAS_chr3_0725 and PAS_chr1-4_0692 and PAS_chr2-2_0303 and PAS_chr1-4_0406 and PAS_chr2-1_0763 and PAS_chr3_0169 and PAS_chr1-1_0169

5. hexaprenyldihydroxybenzoate methyltransferase (r_0532), EC 1.14.13.-, 2.1.1.114, 2.1.1.201, 2.1.1.64, 2.7.-.-
   2-hexaprenyl-5-hydroxy-6-methoxy-3-methyl-1,4-benzoquinone + H+ + S-adenosyl-L-methionine → S-adenosyl-L-homocysteine + ubiquinol-6  (mitochondrion)
   Genes: PAS_chr3_0725 and PAS_chr1-4_0692 and PAS_chr2-2_0303 and PAS_chr1-4_0406 and PAS_chr2-1_0763 and PAS_chr3_0169 and PAS_chr1-1_0169

6. 2-oxo-4-methyl-3-carboxypentanoate decarboxylation (r_0030), EC 2.6.1.42
   (2S)-2-isopropyl-3-oxosuccinate + H+ → 4-methyl-2-oxopentanoate + CO2  (mitochondrion)
   Genes: PAS_chr4_0249

7. leucine transaminase (r_0700), EC 2.6.1.42
   2-oxoglutarate + L-leucine ⇌ 4-methyl-2-oxopentanoate + L-glutamate  (mitochondrion)
   Genes: PAS_chr4_0249

8. acteylornithine transaminase (r_0118), EC 2.6.1.11
   2-acetamido-5-oxopentanoate + L-glutamate → 2-oxoglutarate + N(2)-acetyl-L-ornithine  (mitochondrion)
   Genes: PAS_chr4_0645

9. isoleucine transaminase (r_0664), EC 2.6.1.42
   2-oxoglutarate + L-isoleucine ⇌ (S)-3-methyl-2-oxopentanoate + L-glutamate  (mitochondrion)
   Genes: PAS_chr4_0249

10. aspartate transaminase (r_0217), EC 2.6.1.1
   L-glutamate + oxaloacetate → 2-oxoglutarate + L-aspartate  (mitochondrion)
   Genes: PAS_chr1-1_0200

11. L-erythro-4-hydroxyglutamate:2-oxoglutarate aminotransferase (r_0682), EC 2.6.1.1
   2-oxoglutarate + erythro-4-hydroxy-L-glutamic acid → 4-hydroxy-2-oxoglutarate + L-glutamate  (mitochondrion)
   Genes: PAS_chr1-1_0200

12. glutamyl-tRNA synthetase (r_0480), EC 6.1.1.17
   ATP + L-glutamate + tRNA(Glu) → AMP + diphosphate + Glu-tRNA(Glu)  (mitochondrion)
   Genes: PAS_chr1-1_0241

13. N-acteylglutamate synthase (r_0761), EC 2.3.1.1, 2.3.1.35
   acetyl-CoA + L-glutamate ⇌ CoA + H+ + N-acetyl-L-glutamate  (mitochondrion)
   Genes: PAS_chr1-4_0215 or PAS_chr3_1159

14. acetylglutamate kinase (r_0115), EC 1.2.1.38, 2.7.2.8
   ATP + N-acetyl-L-glutamate → ADP + N-acetyl-L-gamma-glutamyl phosphate  (mitochondrion)
   Genes: PAS_chr2-1_0168

15. N-acetyl-g-glutamyl-phosphate reductase (r_0759), EC 1.2.1.38, 2.7.2.8
   H+ + N-acetyl-L-gamma-glutamyl phosphate + NADPH → 2-acetamido-5-oxopentanoate + NADP(+) + phosphate  (mitochondrion)
   Genes: PAS_chr2-1_0168

16. aldehyde dehydrogenase (acetylaldehyde, NADP) (r_0175), EC 1.2.1.5
   acetaldehyde + H2O + NADP(+) → acetate + 2 H+ + NADPH  (mitochondrion)
   Genes: PAS_chr3_0987 or PAS_chr4_0043 or PAS_chr2-1_0853

17. acetyl-CoA synthetase (r_0113), EC 6.2.1.1
   acetate + ATP + CoA → acetyl-CoA + AMP + diphosphate  (mitochondrion)
   Genes: PAS_chr3_0403 or PAS_chr2-1_0767

18. 2-isopropylmalate synthase (r_0025), EC 2.3.3.13
   3-methyl-2-oxobutanoate + acetyl-CoA + H2O → 2-isopropylmalate + CoA + H+  (mitochondrion)
   Genes: PAS_chr2-1_0834

19. acetyl-CoA C-acetyltransferase (r_0104), EC 2.3.1.9
   2 acetyl-CoA ⇌ acetoacetyl-CoA + CoA  (mitochondrion)
   Genes: PAS_chr1-4_0304

20. hydroxymethylglutaryl CoA synthase (r_0560), EC 2.3.3.10
   acetoacetyl-CoA + acetyl-CoA + H2O → 3-hydroxy-3-methylglutaryl-CoA + CoA + H+  (mitochondrion)
   Genes: PAS_chr2-1_0191

21. acetyl-Coa carboxylase (r_0108), EC 6.3.4.14, 6.4.1.2
   acetyl-CoA + ATP + bicarbonate → ADP + H+ + malonyl-CoA + phosphate  (mitochondrion)
   Genes: PAS_chr1-4_0249

22. citrate synthase (r_0300), EC 2.3.3.1
   acetyl-CoA + H2O + oxaloacetate → citrate + CoA + H+  (mitochondrion)
   Genes: PAS_chr1-1_0475

23. citrate to cis-aconitate(3-) (r_0302), EC 4.2.1.3
   citrate ⇌ cis-aconitate + H2O  (mitochondrion)
   Genes: PAS_chr1-3_0104 or PAS_chr3_0659

24. cis-aconitate(3-) to isocitrate (r_0280), EC 4.2.1.3
   cis-aconitate + H2O ⇌ isocitrate  (mitochondrion)
   Genes: PAS_chr1-3_0104 or PAS_chr3_0659

25. isocitrate dehydrogenase (NAD+) (r_0658), EC 1.1.1.41
   isocitrate + NAD → 2-oxoglutarate + CO2 + NADH  (mitochondrion)
   Genes: PAS_chr4_0581 and PAS_chr2-1_0120

26. oxoglutarate dehydrogenase (lipoamide) (r_0832), EC 1.2.4.2, 1.8.1.4, 2.3.1.61
   2-oxoglutarate + H+ + lipoamide → CO2 + S(8)-succinyldihydrolipoamide  (mitochondrion)
   Genes: PAS_chr1-3_0094 and PAS_chr2-2_0048 and PAS_chr2-1_0089

27. oxoglutarate dehydrogenase (dihydrolipoamide S-succinyltransferase) (r_0831), EC 1.2.4.2, 1.8.1.4, 2.3.1.61
   CoA + S(8)-succinyldihydrolipoamide → dihydrolipoamide + succinyl-CoA  (mitochondrion)
   Genes: PAS_chr1-3_0094 and PAS_chr2-2_0048 and PAS_chr2-1_0089

28. glycine-cleavage complex (lipoamide) (r_0505), EC 1.2.4.2, 1.4.4.2, 1.8.1.4, 2.1.2.10, 2.3.1.61
   dihydrolipoamide + NAD → H+ + lipoamide + NADH  (mitochondrion)
   Genes: PAS_chr1-3_0094 and PAS_chr2-2_0048 and PAS_chr2-1_0089

29. glycine-cleavage complex (lipoamide) (r_0504), EC 1.4.4.2, 1.8.1.4, 2.1.2.10
   H+ + L-glycine + lipoamide → CO2 + S(8)-aminomethyldihydrolipoamide  (mitochondrion)
   Genes: PAS_FragB_0009 and PAS_chr2-2_0048 and PAS_FragB_0053

30. glycine-cleavage system (lipoamide) (r_0509), EC 1.4.4.2, 1.8.1.4, 2.1.2.10
   S(8)-aminomethyldihydrolipoamide + THF → 5,10-methylenetetrahydrofolate + ammonium + dihydrolipoamide  (mitochondrion)
   Genes: PAS_FragB_0009 and PAS_chr2-2_0048 and PAS_FragB_0053

31. 3-methyl-2-oxobutanoate hydroxymethyltransferase (r_0063), EC 2.1.2.11
   3-methyl-2-oxobutanoate + 5,10-methylenetetrahydrofolate + H2O → 2-dehydropantoate + THF  (mitochondrion)
   Genes: PAS_chr3_1012

32. glycine cleavage system (r_0501), EC 1.4.4.2, 1.8.1.4, 2.1.2.10
   L-glycine + NAD + THF → 5,10-methylenetetrahydrofolate + ammonium + CO2 + NADH  (mitochondrion)
   Genes: PAS_FragB_0009 and PAS_chr2-2_0048 and PAS_FragB_0053

33. glycine hydroxymethyltransferase (r_0503), EC 2.1.2.1
   L-serine + THF ⇌ 5,10-methylenetetrahydrofolate + H2O + L-glycine  (mitochondrion)
   Genes: PAS_chr4_0415 or PAS_chr4_0587

34. 5-aminolevulinate synthase (r_0081), EC 2.3.1.37
   H+ + L-glycine + succinyl-CoA → 5-aminolevulinate + CO2 + CoA  (mitochondrion)
   Genes: PAS_chr2-1_0716

35. glycine-cleavage complex (lipoylprotein) (r_0506), EC 1.4.4.2, 1.8.1.4, 2.1.2.10
   H+ + L-glycine + lipoylprotein → CO2 + S(8)-aminomethyldihydrolipoylprotein  (mitochondrion)
   Genes: PAS_FragB_0009 and PAS_chr2-2_0048 and PAS_FragB_0053

36. glycine-cleavage complex (lipoylprotein) (r_0507), EC 1.4.4.2, 1.8.1.4, 2.1.2.10
   S(8)-aminomethyldihydrolipoylprotein + THF → 5,10-methylenetetrahydrofolate + ammonium + dihydrolipoylprotein  (mitochondrion)
   Genes: PAS_FragB_0009 and PAS_chr2-2_0048 and PAS_FragB_0053

37. glycine-cleavage complex (lipoylprotein) (r_0508), EC 1.4.4.2, 1.8.1.4, 2.1.2.10
   dihydrolipoylprotein + NAD → H+ + lipoylprotein + NADH  (mitochondrion)
   Genes: PAS_FragB_0009 and PAS_chr2-2_0048 and PAS_FragB_0053

38. succinate-CoA ligase (ADP-forming) (r_1022), EC 6.2.1.5
   ADP + phosphate + succinyl-CoA → ATP + CoA + succinate  (mitochondrion)
   Genes: PAS_chr2-2_0407 and PAS_chr3_0831

39. succinate dehydrogenase (ubiquinone-6) (r_1021), EC 1.3.5.1
   succinate + ubiquinone-6 ⇌ fumarate + ubiquinol-6  (mitochondrion)
   Genes: PAS_chr2-2_0283 and PAS_chr4_0733 and PAS_chr1-4_0487 and PAS_chr3_1111

40. fumarase (r_0451), EC 4.2.1.2
   fumarate + H2O ⇌ (S)-malate  (mitochondrion)
   Genes: PAS_chr3_0647

41. malate dehydrogenase (r_0713), EC 1.1.1.37
   (S)-malate + NAD ⇌ H+ + NADH + oxaloacetate  (mitochondrion)
   Genes: PAS_chr2-1_0238

42. valine transaminase, mitochondiral (r_1088), EC 2.6.1.42
   2-oxoglutarate + L-valine ⇌ 3-methyl-2-oxobutanoate + L-glutamate  (mitochondrion)
   Genes: PAS_chr4_0249

43. ornithine transacetylase (r_0818), EC 2.3.1.1, 2.3.1.35
   L-glutamate + N(2)-acetyl-L-ornithine → N-acetyl-L-glutamate + ornithine  (mitochondrion)
   Genes: PAS_chr3_1159

44. isocitrate dehydrogenase (r_2131), EC 1.1.1.42
   isocitrate + NADP(+) → 2-oxoglutarate + CO2 + NADPH  (mitochondrion)
   Genes: PAS_chr1-1_0233 or PAS_chr2-1_0580

45. aldehyde dehydrogenase (indole-3-acetaldehyde, NADP) (r_0178), EC 1.2.1.5
   H2O + indol-3-ylacetaldehyde + NADP(+) → 2 H+ + indole-3-acetate + NADPH  (mitochondrion)
   Genes: PAS_chr3_0987 or PAS_chr4_0043 or PAS_chr2-1_0853

46. 3-isopropylmalate dehydratase (r_0060), EC 4.2.1.33
   (2R,3S)-3-isopropylmalate ⇌ 2-isopropylmaleic acid + H2O  (cytoplasm)
   Genes: PAS_chr2-1_0368

47. 2-isopropylmalate hydratase (r_0023), EC 4.2.1.33
   2-isopropylmaleic acid + H2O ⇌ 2-isopropylmalate  (cytoplasm)
   Genes: PAS_chr2-1_0368

48. 3-isopropylmalate dehydrogenase (r_0061), EC 1.1.1.85
   (2R,3S)-3-isopropylmalate + NAD → (2S)-2-isopropyl-3-oxosuccinate + H+ + NADH  (cytoplasm)
   Genes: PAS_chr3_0039

49. 2-oxo-4-methyl-3-carboxypentanoate decarboxylation (r_0029), EC 2.6.1.42
   (2S)-2-isopropyl-3-oxosuccinate + H+ → 4-methyl-2-oxopentanoate + CO2  (cytoplasm)
   Genes: PAS_chr4_0249

50. 4-methyl-2-oxopentanoate decarboxylase (r_0072), EC 4.1.1.-
   4-methyl-2-oxopentanoate + H+ → 3-methylbutanal + CO2  (cytoplasm)
   Genes: PAS_chr3_0188

51. aldehyde dehydrogenase (isoamyl alcohol, NAD) (r_0179), EC 1.1.1.-, 1.1.1.1, 1.1.1.284
   3-methylbutanal + H+ + NADH → isoamylol + NAD  (cytoplasm)
   Genes: PAS_chr2-1_0472 or PAS_chr3_1028

52. aldehyde dehydrogenase (isoamyl alcohol, NADP) (r_0181), EC 1.1.1.2
   3-methylbutanal + H+ + NADPH → isoamylol + NADP(+)  (cytoplasm)
   Genes: PAS_chr4_0576 or PAS_chr1-1_0357 or PAS_c157_0001

53. aldehyde dehydrogenase (acetaldehyde, NADP) (r_0173), EC 1.2.1.4
   acetaldehyde + H2O + NADP(+) → acetate + 2 H+ + NADPH  (cytoplasm)
   Genes: PAS_chr3_0987 or PAS_chr4_0043 or PAS_chr2-1_0853

54. acetyl-CoA synthetase (r_0112), EC 6.2.1.1
   acetate + ATP + CoA → acetyl-CoA + AMP + diphosphate  (cytoplasm)
   Genes: PAS_chr3_0403 or PAS_chr2-1_0767

55. 2-isopropylmalate synthase (r_0024), EC 2.3.3.13
   3-methyl-2-oxobutanoate + acetyl-CoA + H2O → 2-isopropylmalate + CoA + H+  (cytoplasm)
   Genes: PAS_chr2-1_0834

56. acetyl-CoA C-acetyltransferase (r_0103), EC 2.3.1.9
   2 acetyl-CoA ⇌ acetoacetyl-CoA + CoA  (cytoplasm)
   Genes: PAS_chr1-4_0304

57. hydroxymethylglutaryl CoA synthase (r_0559), EC 2.3.3.10
   acetoacetyl-CoA + acetyl-CoA + H2O → 3-hydroxy-3-methylglutaryl-CoA + CoA + H+  (cytoplasm)
   Genes: PAS_chr2-1_0191

58. hydroxymethylglutaryl CoA reductase (r_0558), EC 1.1.1.34
   3-hydroxy-3-methylglutaryl-CoA + 2 H+ + 2 NADPH → (R)-mevalonate + CoA + 2 NADP(+)  (cytoplasm)
   Genes: PAS_chr2-2_0476

59. mevalonate kinase (atp) (r_0735), EC 2.7.1.36
   (R)-mevalonate + ATP → (R)-5-phosphomevalonic acid + ADP + H+  (cytoplasm)
   Genes: PAS_chr1-3_0187

60. phosphomevalonate kinase (r_0904), EC 2.7.4.2
   (R)-5-phosphomevalonic acid + ATP → (R)-5-diphosphomevalonic acid + ADP  (cytoplasm)
   Genes: PAS_chr2-2_0318

61. mevalonate pyrophoshate decarboxylase (r_0739), EC 4.1.1.33
   (R)-5-diphosphomevalonic acid + ATP → ADP + CO2 + isopentenyl diphosphate + phosphate  (cytoplasm)
   Genes: PAS_chr1-4_0003

62. dimethylallyltranstransferase (r_0355), EC 2.5.1.1, 2.5.1.10
   isopentenyl diphosphate + prenyl diphosphate(3-) → diphosphate + geranyl diphosphate  (cytoplasm)
   Genes: PAS_chr1-4_0314

63. geranyltranstransferase (r_0462), EC 2.5.1.1, 2.5.1.10
   geranyl diphosphate + isopentenyl diphosphate → farnesyl diphosphate + diphosphate  (cytoplasm)
   Genes: PAS_chr1-4_0314

64. farnesyltranstransferase (r_0373), EC 2.5.1.-, 2.5.1.1, 2.5.1.10, 2.5.1.29
   farnesyl diphosphate + isopentenyl diphosphate → geranylgeranyl diphosphate + diphosphate  (cytoplasm)
   Genes: PAS_chr3_1007

65. squalene synthase (r_1012), EC 2.5.1.21
   2 farnesyl diphosphate + H+ + NADPH → 2 diphosphate + NADP(+) + squalene  (cytoplasm)
   Genes: PAS_chr3_0317

66. aldehyde dehydrogenase (indole-3-acetaldehyde, NADP) (r_0177), EC 1.2.1.4
   H2O + indol-3-ylacetaldehyde + NADP(+) → 2 H+ + indole-3-acetate + NADPH  (cytoplasm)
   Genes: PAS_chr3_0987 or PAS_chr4_0043 or PAS_chr2-1_0853

67. glucose 6-phosphate dehydrogenase (r_0466), EC 1.1.1.49
   D-glucose 6-phosphate + NADP(+) → 6-O-phosphono-D-glucono-1,5-lactone + H+ + NADPH  (cytoplasm)
   Genes: PAS_chr2-1_0309

68. 6-phosphogluconolactonase (r_0091), EC 3.1.1.31
   6-O-phosphono-D-glucono-1,5-lactone + H2O → 6-phospho-D-gluconate + H+  (cytoplasm)
   Genes: PAS_chr3_1126

69. phosphogluconate dehydrogenase (r_0889), EC 1.1.1.44
   6-phospho-D-gluconate + NADP(+) → CO2 + D-ribulose 5-phosphate + NADPH  (cytoplasm)
   Genes: PAS_chr3_0277

70. 3,4-dihydroxy-2-butanone-4-phosphate synthase (r_0038), EC 4.1.99.12
   D-ribulose 5-phosphate → 2-hydroxy-3-oxobutyl phosphate + formate + H+  (cytoplasm)
   Genes: PAS_chr3_0167

71. riboflavin synthase (r_0967), EC 2.5.1.78
   2-hydroxy-3-oxobutyl phosphate + 5-amino-6-(D-ribitylamino)uracil → 6,7-dimethyl-8-(1-D-ribityl)lumazine + 2 H2O + phosphate  (cytoplasm)
   Genes: PAS_chr3_1037

72. riboflavin synthase (r_0968), EC 2.5.1.9
   2 6,7-dimethyl-8-(1-D-ribityl)lumazine → 5-amino-6-(D-ribitylamino)uracil + riboflavin  (cytoplasm)
   Genes: PAS_chr4_0081

73. ribose-5-phosphate isomerase (r_0982), EC 5.3.1.6
   D-ribulose 5-phosphate ⇌ ribose-5-phosphate  (cytoplasm)
   Genes: PAS_chr4_0213

74. phosphopentomutase (r_0907), EC 5.4.2.2, 5.4.2.7
   alpha-D-ribose 1-phosphate(2-) ⇌ ribose-5-phosphate  (cytoplasm)
   Genes: PAS_chr1-4_0264 or PAS_chr2-1_0772

75. phosphoribosylpyrophosphate synthetase (r_0916), EC 2.7.6.1
   ATP + ribose-5-phosphate → AMP + H+ + PRPP  (cytoplasm)
   Genes: (PAS_chr1-1_0006 and PAS_chr1-1_0436) or (PAS_chr1-1_0006 and PAS_chr3_0062) or (PAS_chr1-1_0436 and PAS_chr2-2_0174)

76. anthranilate phosphoribosyltransferase (r_0202), EC 2.4.2.18
   anthranilate + PRPP → diphosphate + N-(5-phospho-beta-D-ribosyl)anthranilate  (cytoplasm)
   Genes: PAS_chr4_0294

77. phosphoribosylanthranilate isomerase (r_0913), EC 5.3.1.24
   N-(5-phospho-beta-D-ribosyl)anthranilate → 1-(2-carboxyphenylamino)-1-deoxy-D-ribulose 5-phosphate  (cytoplasm)
   Genes: PAS_chr1-3_0029

78. indole-3-glycerol-phosphate synthase (r_0566), EC 4.1.1.48, 4.1.3.27
   1-(2-carboxyphenylamino)-1-deoxy-D-ribulose 5-phosphate + H+ → 1-C-(indol-3-yl)glycerol 3-phosphate + CO2 + H2O  (cytoplasm)
   Genes: PAS_chr3_0962

79. tryptophan synthase (indoleglycerol phosphate) (r_1055), EC 4.2.1.20
   1-C-(indol-3-yl)glycerol 3-phosphate + L-serine → glyceraldehyde 3-phosphate + H2O + L-tryptophan  (cytoplasm)
   Genes: PAS_chr2-1_0679

80. fructose-bisphosphate aldolase (r_0450), EC 4.1.2.13
   D-fructose 1,6-bisphosphate ⇌ dihydroxyacetone phosphate + glyceraldehyde 3-phosphate  (cytoplasm)
   Genes: PAS_chr1-1_0072 or PAS_chr1-1_0319

81. D-fructose 1-phosphate D-glyceraldehyde-3-phosphate-lyase (r_0322), EC 4.1.2.13
   D-fructose 1-phosphate ⇌ D-glyceraldehyde + dihydroxyacetone phosphate  (cytoplasm)
   Genes: PAS_chr1-1_0072 or PAS_chr1-1_0319

82. sedoheptulose 1,7-bisphosphate D-glyceraldehyde-3-phosphate-lyase (r_0990), EC 4.1.2.13
   sedoheptulose 1,7-bisphosphate ⇌ D-erythrose 4-phosphate + dihydroxyacetone phosphate  (cytoplasm)
   Genes: PAS_chr1-1_0072 or PAS_chr1-1_0319

83. 3-deoxy-D-arabino-heptulosonate 7-phosphate synthetase (r_0042), EC 2.5.1.54
   D-erythrose 4-phosphate + H2O + phosphoenolpyruvate → 7-phospho-2-dehydro-3-deoxy-D-arabino-heptonic acid + phosphate  (cytoplasm)
   Genes: PAS_chr1-4_0218 or PAS_chr3_0936

84. 3-dehydroquinate synthase (r_0040), EC 1.1.1.25, 2.5.1.19, 2.7.1.71, 4.2.1.10, 4.2.3.4
   7-phospho-2-dehydro-3-deoxy-D-arabino-heptonic acid → 3-dehydroquinate + phosphate  (cytoplasm)
   Genes: PAS_chr3_0506

85. 3-dehydroquinate dehydratase (r_0039), EC 1.1.1.25, 2.5.1.19, 2.7.1.71, 4.2.1.10, 4.2.3.4
   3-dehydroquinate → 3-dehydroshikimate + H2O  (cytoplasm)
   Genes: PAS_chr3_0506

86. shikimate dehydrogenase (r_0996), EC 1.1.1.25, 2.5.1.19, 2.7.1.71, 4.2.1.10, 4.2.3.4
   3-dehydroshikimate + H+ + NADPH → NADP(+) + shikimate  (cytoplasm)
   Genes: PAS_chr3_0506

87. isocitrate dehydrogenase (NADP) (r_0659), EC 1.1.1.42
   isocitrate + NADP(+) → 2-oxoglutarate + CO2 + NADPH  (cytoplasm)
   Genes: PAS_chr1-1_0233 or PAS_chr2-1_0580

88. 2-aminoadipate transaminase (r_0018), EC 2.6.1.39, 2.6.1.57, 2.6.1.7
   2-oxoadipic acid + L-glutamate ⇌ 2-oxoglutarate + L-2-aminoadipate  (cytoplasm)
   Genes: PAS_chr1-4_0579 or PAS_chr1-4_0608 or PAS_chr3_1132

89. aspartate transaminase (r_0216), EC 2.6.1.1
   2-oxoglutarate + L-aspartate ⇌ L-glutamate + oxaloacetate  (cytoplasm)
   Genes: PAS_chr4_0974 or PAS_chr1-1_0200

90. glutamate decarboxylase (r_0469), EC 4.1.1.15
   H+ + L-glutamate → CO2 + gamma-aminobutyrate  (cytoplasm)
   Genes: PAS_chr3_0965

91. glutamyl-tRNA synthetase (r_0479), EC 6.1.1.17
   ATP + L-glutamate + tRNA(Glu) → AMP + diphosphate + Glu-tRNA(Glu)  (cytoplasm)
   Genes: PAS_chr1-4_0598

92. histidinol-phosphate transaminase (r_0538), EC 2.6.1.9
   3-(imidazol-4-yl)-2-oxopropyl dihydrogen phosphate + L-glutamate → 2-oxoglutarate + L-histidinol phosphate  (cytoplasm)
   Genes: PAS_chr2-1_0684

93. glutamate synthase (NADH2) (r_0472), EC 1.4.1.14
   2-oxoglutarate + H+ + L-glutamine + NADH → 2 L-glutamate + NAD  (cytoplasm)
   Genes: PAS_chr3_1247

94. isoleucine transaminase (r_0663), EC 2.6.1.42
   2-oxoglutarate + L-isoleucine ⇌ (S)-3-methyl-2-oxopentanoate + L-glutamate  (cytoplasm)
   Genes: PAS_chr4_0249

95. 3-methyl-2-oxopentanoate decarboxylase (r_0064), EC 4.1.1.-, 4.1.1.1, 4.1.1.43, 4.1.1.74
   (S)-3-methyl-2-oxopentanoate + H+ → 2-methylbutanal + CO2  (cytoplasm)
   Genes: PAS_chr3_0188

96. aldehyde dehydrogenase (2-methylbutanol, NAD) (r_0166), EC 1.1.1.-, 1.1.1.1, 1.1.1.284
   2-methylbutanal + H+ + NADH → 2-methylbutanol + NAD  (cytoplasm)
   Genes: PAS_chr2-1_0472 or PAS_chr3_1028

97. aldehyde dehydrogenase (2-methylbutanol, NADP) (r_0168), EC 1.1.1.-, 1.1.1.2
   2-methylbutanal + H+ + NADPH → 2-methylbutanol + NADP(+)  (cytoplasm)
   Genes: PAS_chr4_0576 or PAS_chr1-1_0357 or PAS_chr1-1_0360 or PAS_c157_0001

98. prephenate dehydrogenase (NADP) (r_0939), EC 1.3.1.13
   NADP(+) + prephenate → 3-(4-hydroxyphenyl)pyruvate + CO2 + NADPH  (cytoplasm)
   Genes: PAS_chr2-2_0317

99. tyrosine transaminase (r_1063), EC 2.6.1.39, 2.6.1.57
   3-(4-hydroxyphenyl)pyruvate + L-glutamate ⇌ 2-oxoglutarate + L-tyrosine  (cytoplasm)
   Genes: PAS_chr1-4_0608

100. L-erythro-4-hydroxyglutamate:2-oxoglutarate aminotransferase (r_0681), EC 2.6.1.1
   2-oxoglutarate + erythro-4-hydroxy-L-glutamic acid → 4-hydroxy-2-oxoglutarate + L-glutamate  (cytoplasm)
   Genes: PAS_chr4_0974

101. leucine transaminase (r_0699), EC 2.6.1.42
   2-oxoglutarate + L-leucine ⇌ 4-methyl-2-oxopentanoate + L-glutamate  (cytoplasm)
   Genes: PAS_chr4_0249

102. phenylalanine transaminase (r_0851), EC 2.6.1.39, 2.6.1.57
   2-oxoglutarate + L-phenylalanine ⇌ keto-phenylpyruvate + L-glutamate  (cytoplasm)
   Genes: PAS_chr1-4_0608

103. phenylalanine transaminase (r_2117), EC 2.6.1.57, 2.6.1.7
   L-phenylalanine + pyruvate ⇌ keto-phenylpyruvate + L-alanine  (cytoplasm)
   Genes: PAS_chr4_0147

104. tryptophan transaminase (r_2118), EC 2.6.1.57, 2.6.1.7
   keto-phenylpyruvate + L-tryptophan → indole-3-pyruvate + L-phenylalanine  (cytoplasm)
   Genes: PAS_chr4_0147

105. indole-3-pyruvate decarboxylase (r_0567), EC 4.1.1.-, 4.1.1.1, 4.1.1.43, 4.1.1.74
   H+ + indole-3-pyruvate → CO2 + indol-3-ylacetaldehyde  (cytoplasm)
   Genes: PAS_chr3_0188

106. aldehyde dehydrogenase (tryptophol, NAD) (r_0186), EC 1.1.1.-, 1.1.1.1, 1.1.1.284
   H+ + indol-3-ylacetaldehyde + NADH → NAD + tryptophol  (cytoplasm)
   Genes: PAS_chr2-1_0472 or PAS_chr3_1028

107. alanine glyoxylate aminotransferase (r_0156), EC 2.6.1.44
   glyoxylate + L-alanine → L-glycine + pyruvate  (cytoplasm)
   Genes: PAS_chr4_0416

108. glycine hydroxymethyltransferase (r_0502), EC 2.1.2.1
   L-serine + THF ⇌ 5,10-methylenetetrahydrofolate + H2O + L-glycine  (cytoplasm)
   Genes: PAS_chr4_0415 or PAS_chr4_0587

109. phosphoribosylglycinamidine synthetase (r_0914), EC 6.3.3.1, 6.3.4.13
   5-phosphoribosylamine + ATP + L-glycine → 5-phospho-ribosyl-glycineamide + ADP + H+ + phosphate  (cytoplasm)
   Genes: PAS_chr3_0770

110. glycinamide ribotide transformylase (r_0499), EC 2.1.2.2
   10-formyl-THF + 5-phospho-ribosyl-glycineamide → 5'-phosphoribosyl-N-formylglycineamide + H+ + THF  (cytoplasm)
   Genes: PAS_chr2-1_0121

111. 5'-phosphoribosylformyl glycinamidine synthetase (r_0079), EC 6.3.5.3
   5'-phosphoribosyl-N-formylglycineamide + ATP + H2O + L-glutamine → 5'-phosphoribosyl-N-formylglycineamidine + ADP + H+ + L-glutamate + phosphate  (cytoplasm)
   Genes: PAS_chr1-4_0551

112. phopshoribosylaminoimidazole synthetase (r_0855), EC 6.3.3.1, 6.3.4.13
   5'-phosphoribosyl-N-formylglycineamidine + ATP → 5'-phosphoribosyl-5-aminoimidazole + ADP + 2 H+ + phosphate  (cytoplasm)
   Genes: PAS_chr3_0770

113. phosphoribosylaminoimidazole-carboxylase (r_0911), EC 4.1.1.21
   5'-phosphoribosyl-5-aminoimidazole + ATP + CO2 + H2O → ADP + H+ + phosphate + phosphoribosyl-carboxy-aminoimidazole  (cytoplasm)
   Genes: PAS_chr3_0085

114. phosphoribosyl amino imidazolesuccinocarbozamide synthetase (r_0908), EC 6.3.2.6
   ATP + L-aspartate + phosphoribosyl-carboxy-aminoimidazole → 5'-phosphoribosyl-4-(N-succinocarboxamide)-5-aminoimidazole + ADP + H+ + phosphate  (cytoplasm)
   Genes: PAS_chr1-4_0450

115. adenylosuccinate lyase (AICAR) (r_0151), EC 4.3.2.2
   5'-phosphoribosyl-4-(N-succinocarboxamide)-5-aminoimidazole → AICAR + fumarate  (cytoplasm)
   Genes: PAS_chr2-2_0329

116. phosphoribosylaminoimidazolecarboxamide formyltransferase (r_0912), EC 2.1.2.3, 3.5.4.10
   10-formyl-THF + AICAR ⇌ phosphoribosyl-formamido-carboxamide + THF  (cytoplasm)
   Genes: PAS_chr2-1_0660

117. inosine monophosphate cyclohydrolase (r_0570), EC 2.1.2.3, 3.5.4.10
   phosphoribosyl-formamido-carboxamide ⇌ H2O + IMP  (cytoplasm)
   Genes: PAS_chr2-1_0660

118. IMP dehydrogenase (r_0565), EC 1.1.1.205
   H2O + IMP + NAD → H+ + NADH + xanthosine-5-phosphate  (cytoplasm)
   Genes: Komagataella_pastoris@Seq_4378

119. adenylosuccinate lyase (r_0152), EC 4.3.2.2
   adenylo-succinate ⇌ AMP + fumarate  (cytoplasm)
   Genes: PAS_chr2-2_0329

120. argininosuccinate lyase (r_0207), EC 4.3.2.1
   (N(omega)-L-arginino)succinic acid ⇌ fumarate + L-arginine  (cytoplasm)
   Genes: PAS_chr1-1_0390

121. fumarase, cytoplasmic (r_0452), EC 4.2.1.2
   fumarate + H2O ⇌ (S)-malate  (cytoplasm)
   Genes: PAS_chr3_0647

122. arginase (r_0206), EC 3.5.3.1
   H2O + L-arginine → ornithine + urea  (cytoplasm)
   Genes: PAS_chr4_0684 or PAS_chr2-2_0288

123. ornithine carbamoyltransferase (r_0816), EC 2.1.3.3
   carbamoyl phosphate + ornithine → H+ + L-citrulline + phosphate  (cytoplasm)
   Genes: PAS_chr3_0623

124. argininosuccinate synthase (r_0208), EC 6.3.4.5
   ATP + L-aspartate + L-citrulline ⇌ (N(omega)-L-arginino)succinic acid + AMP + diphosphate + H+  (cytoplasm)
   Genes: PAS_chr3_0216

125. ornithine decarboxylase (r_0817), EC 4.1.1.17
   H+ + ornithine → CO2 + putrescine  (cytoplasm)
   Genes: PAS_chr3_0417

126. ornithine transaminase (r_0819), EC 2.6.1.13
   2-oxoglutarate + ornithine → L-glutamate + L-glutamic 5-semialdehyde  (cytoplasm)
   Genes: PAS_chr3_0410

127. saccharopine dehydrogenase (NADP, L-glutamate forming) (r_0989), EC 1.5.1.10
   H+ + L-allysine + L-glutamate + NADPH → H2O + L-saccharopine + NADP(+)  (cytoplasm)
   Genes: PAS_chr3_0528

128. saccharopine dehydrogenase (NAD, L-lysine forming) (r_0988), EC 1.5.1.7
   H2O + L-saccharopine + NAD → 2-oxoglutarate + H+ + L-lysine + NADH  (cytoplasm)
   Genes: PAS_chr1-1_0447

129. tryptophan transaminase (r_1056), EC 2.6.1.39, 2.6.1.57
   2-oxoglutarate + L-tryptophan → indole-3-pyruvate + L-glutamate  (cytoplasm)
   Genes: PAS_chr1-4_0608

130. valine transaminase (r_1087), EC 2.6.1.42
   2-oxoglutarate + L-valine ⇌ 3-methyl-2-oxobutanoate + L-glutamate  (cytoplasm)
   Genes: PAS_chr4_0249

131. 3-methyl-2-oxobutanoate decarboxylase (r_0062), EC 4.1.1.-, 4.1.1.1, 4.1.1.43, 4.1.1.74
   3-methyl-2-oxobutanoate + H+ → CO2 + isobutyraldehyde  (cytoplasm)
   Genes: PAS_chr3_0188

132. aldehyde dehydrogenase (isobutyl alcohol, NAD) (r_0182), EC 1.1.1.-, 1.1.1.1, 1.1.1.284
   H+ + isobutyraldehyde + NADH → isobutanol + NAD  (cytoplasm)
   Genes: PAS_chr2-1_0472 or PAS_chr3_1028

133. aldehyde dehydrogenase (isobutyl alcohol, NADP) (r_0184), EC 1.1.1.2
   H+ + isobutyraldehyde + NADPH → isobutanol + NADP(+)  (cytoplasm)
   Genes: PAS_chr4_0576 or PAS_chr1-1_0357 or PAS_c157_0001

134. pyruvate decarboxylase (r_0959), EC 4.1.1.-, 4.1.1.1, 4.1.1.43, 4.1.1.74
   H+ + pyruvate → acetaldehyde + CO2  (cytoplasm)
   Genes: PAS_chr3_0188

135. acetaldehyde condensation (r_0095), EC 4.1.1.-, 4.1.1.1, 4.1.1.43, 4.1.1.74
   2 acetaldehyde → (R)-acetoin  (cytoplasm)
   Genes: PAS_chr3_0188

136. pyruvate decarboxylase (acetoin-forming) (r_0960), EC 4.1.1.-, 4.1.1.1, 4.1.1.43, 4.1.1.74
   acetaldehyde + H+ + pyruvate → (R)-acetoin + CO2  (cytoplasm)
   Genes: PAS_chr3_0188

137. alcohol dehydrogenase, (acetaldehyde to ethanol) (r_2115), EC 1.1.1.1
   acetaldehyde + H+ + NADH → ethanol + NAD  (cytoplasm)
   Genes: PAS_chr2-1_0472

138. alcohol dehydrogenase (ethanol to acetaldehyde) (r_0163), EC 1.1.1.1
   ethanol + NAD → acetaldehyde + H+ + NADH  (cytoplasm)
   Genes: PAS_chr2-1_0472

139. acetaldehyde dehydrogenase (r_2116), EC 1.2.1.3
   acetaldehyde + H2O + NAD → acetate + H+ + NADH  (cytoplasm)
   Genes: PAS_chr3_0987 or PAS_chr2-1_0453 or PAS_chr4_0043 or PAS_chr2-1_0853 or PAS_chr1-4_0064

140. tyrosine transaminase (r_2119), EC 2.6.1.57, 2.6.1.7
   3-(4-hydroxyphenyl)pyruvate + L-alanine ⇌ L-tyrosine + pyruvate  (cytoplasm)
   Genes: PAS_chr4_0147

141. histidinol-phosphatase (r_0537), EC 3.1.3.15
   H2O + L-histidinol phosphate → L-histidinol + phosphate  (cytoplasm)
   Genes: PAS_chr1-1_0397

142. histidinol dehydrogenase (r_0536), EC 1.1.1.23, 3.5.4.19, 3.6.1.31
   H2O + L-histidinol + 2 NAD → 3 H+ + L-histidine + 2 NADH  (cytoplasm)
   Genes: PAS_chr1-4_0160

143. phosphoenolpyruvate carboxykinase (r_0884), EC 4.1.1.49
   ATP + oxaloacetate → ADP + CO2 + phosphoenolpyruvate  (cytoplasm)
   Genes: PAS_FragB_0061

144. 3-phosphoshikimate 1-carboxyvinyltransferase (r_0065), EC 1.1.1.25, 2.5.1.19, 2.7.1.71, 4.2.1.10, 4.2.3.4
   3-phosphoshikimic acid + phosphoenolpyruvate → 5-O-(1-carboxyvinyl)-3-phosphoshikimic acid + phosphate  (cytoplasm)
   Genes: PAS_chr3_0506

145. chorismate synthase (r_0279), EC 4.2.3.5
   5-O-(1-carboxyvinyl)-3-phosphoshikimic acid → chorismate + phosphate  (cytoplasm)
   Genes: PAS_chr2-1_0637

146. anthranilate synthase (r_0203), EC 4.1.3.27
   chorismate + L-glutamine → anthranilate + H+ + L-glutamate + pyruvate  (cytoplasm)
   Genes: PAS_chr2-1_0158 and PAS_chr3_0962

147. chorismate mutase (r_0278), EC 5.4.99.5
   chorismate → prephenate  (cytoplasm)
   Genes: PAS_chr4_0050

148. prephenate dehydratase (r_0938), EC 4.2.1.51
   H+ + prephenate → CO2 + H2O + keto-phenylpyruvate  (cytoplasm)
   Genes: PAS_chr4_0437

149. enolase (r_0366), EC 4.2.1.11
   2-phospho-D-glyceric acid ⇌ H2O + phosphoenolpyruvate  (cytoplasm)
   Genes: PAS_chr3_0082

150. pyruvate kinase (r_0962), EC 2.7.1.40
   ADP + H+ + phosphoenolpyruvate → ATP + pyruvate  (cytoplasm)
   Genes: PAS_chr2-1_0769

151. L-aminoadipate-semialdehyde dehydrogenase (NADPH) (r_0678), EC 1.2.1.31, 1.2.1.95, 2.7.8.7
   ATP + H+ + L-2-aminoadipate + NADPH → AMP + diphosphate + L-allysine + NADP(+)  (cytoplasm)
   Genes: PAS_chr1-4_0153 and PAS_chr4_0793

152. shikimate kinase (r_0997), EC 1.1.1.25, 2.5.1.19, 2.7.1.71, 4.2.1.10, 4.2.3.4
   ATP + shikimate → 3-phosphoshikimic acid + ADP + H+  (cytoplasm)
   Genes: PAS_chr3_0506

153. transaldolase (r_1048), EC 2.2.1.2
   glyceraldehyde 3-phosphate + sedoheptulose 7-phosphate ⇌ D-erythrose 4-phosphate + D-fructose 6-phosphate  (cytoplasm)
   Genes: PAS_chr2-2_0337

154. transketolase 2 (r_1050), EC 2.2.1.1
   D-erythrose 4-phosphate + D-xylulose 5-phosphate ⇌ D-fructose 6-phosphate + glyceraldehyde 3-phosphate  (cytoplasm)
   Genes: PAS_chr3_0834 or PAS_chr3_0834 or PAS_chr1-4_0150

155. glucose-6-phosphate isomerase (r_0467), EC 5.3.1.9
   D-glucose 6-phosphate ⇌ D-fructose 6-phosphate  (cytoplasm)
   Genes: PAS_chr3_0456

156. mannose-6-phosphate isomerase (r_0723), EC 5.3.1.8
   D-mannose 6-phosphate ⇌ D-fructose 6-phosphate  (cytoplasm)
   Genes: PAS_chr3_1115

157. phosphofructokinase (r_0886), EC 2.7.1.11
   ATP + D-fructose 6-phosphate → ADP + D-fructose 1,6-bisphosphate + H+  (cytoplasm)
   Genes: PAS_chr2-1_0402 or PAS_chr1-4_0047

158. fructose-bisphosphatase (r_0449), EC 3.1.3.11
   D-fructose 1,6-bisphosphate + H2O → D-fructose 6-phosphate + phosphate  (cytoplasm)
   Genes: PAS_chr3_0868

159. glyceraldehyde-3-phosphate dehydrogenase (r_0486), EC 1.2.1.12
   glyceraldehyde 3-phosphate + NAD + phosphate ⇌ 1,3-bisphospho-D-glycerate + H+ + NADH  (cytoplasm)
   Genes: PAS_chr2-1_0437

160. diphosphoglyceromutase (r_0356), EC 5.4.2.11
   1,3-bisphospho-D-glycerate ⇌ 2,3-bisphospho-D-glyceric acid + H+  (cytoplasm)
   Genes: PAS_chr3_0826

161. phosphoglycerate kinase (r_0892), EC 2.7.2.3
   1,3-bisphospho-D-glycerate + ADP ⇌ 3-phosphonato-D-glycerate(3-) + ATP  (cytoplasm)
   Genes: PAS_chr1-4_0292

162. phosphoglycerate mutase (r_0893), EC 5.4.2.11
   3-phosphonato-D-glycerate(3-) ⇌ 2-phospho-D-glyceric acid  (cytoplasm)
   Genes: PAS_chr1-1_0427 or PAS_chr3_0826